Tetrahydrofolate biosynthesis in Pseudomonas syringae pv. syringae B728a

Class: Cofactor biosynthesis. Proteins placed by automatic annotation (unreviewed entries).

Sub-pathway: 2-amino-4-hydroxy-6-hydroxymethyl-7,8-dihydropteridine diphosphate from 7,8-dihydroneopterin triphosphate
Step 3 of 4: dihydroneopterin aldolase (EC 4.1.2.25); 7,8-dihydroneopterin epimerase (EC 5.1.99.8). Genes: Psyr_4636 (Q4ZMF6)
  7,8-dihydroneopterin = 6-hydroxymethyl-7,8-dihydropterin + glycolaldehyde [RHEA:10540]
  7,8-dihydroneopterin = 7,8-dihydromonapterin [RHEA:45328]

Sub-pathway: 7,8-dihydrofolate from 2-amino-4-hydroxy-6-hydroxymethyl-7,8-dihydropteridine diphosphate and 4-aminobenzoate
Step 1 of 2: dihydropteroate synthase (EC 2.5.1.15). Genes: Psyr_4186 (Q4ZNQ6)
  (7,8-dihydropterin-6-yl)methyl diphosphate + 4-aminobenzoate = 7,8-dihydropteroate + diphosphate [RHEA:19949]
Step 2 of 2: tetrahydrofolate synthase (EC 6.3.2.17); dihydrofolate synthase (EC 6.3.2.12). Genes: Psyr_1665 (Q4ZVV9)
  (6S)-5,6,7,8-tetrahydrofolyl-(gamma-L-Glu)(n) + L-glutamate + ATP = (6S)-5,6,7,8-tetrahydrofolyl-(gamma-L-Glu)(n+1) + ADP + phosphate + H(+) [RHEA:10580]
  7,8-dihydropteroate + L-glutamate + ATP = 7,8-dihydrofolate + ADP + phosphate + H(+) [RHEA:23584]
  10-formyltetrahydrofolyl-(gamma-L-Glu)(n) + L-glutamate + ATP = 10-formyltetrahydrofolyl-(gamma-L-Glu)(n+1) + ADP + phosphate + H(+) [RHEA:51904]
  (6R)-5,10-methylenetetrahydrofolyl-(gamma-L-Glu)(n) + L-glutamate + ATP = (6R)-5,10-methylenetetrahydrofolyl-(gamma-L-Glu)(n+1) + ADP + phosphate + H(+) [RHEA:51912]

Sub-pathway: 5,6,7,8-tetrahydrofolate from 7,8-dihydrofolate
Step 1 of 1: dihydrofolate reductase (EC 1.5.1.3). Genes: Psyr_4737 (Q4ZM58)
  (6S)-5,6,7,8-tetrahydrofolate + NADP(+) = 7,8-dihydrofolate + NADPH + H(+) [RHEA:15009]

Not placed at a step:
Other members. Genes: Psyr_4635 (Q4ZMF7), Psyr_0829 (Q4ZY85)
